Organism: Mus musculus (translated from human by orthology)

Regulation collected from pathway and interaction resources:
1. Ar (Androgen receptor) regulates transcription of [this gene product] [HTRIdb; PMID 20610535]

Target: Tmem250
Identifier: A0A571BES4